Pathway: Pyruvate metabolism - Exaiptasia diaphana (Aiptasia)
KEGG pathway epa00620
Organism: Exaiptasia diaphana (Aiptasia) (Eukaryotes > Animals > other Eumetazoa > Cnidarians)
Genes are placed on KEGG's reference pathway by orthology. The organism may not use every step.
Only part of this genome's gene assignments is listed here.
Class: Metabolism > Carbohydrate metabolism

Pyruvate oxidation, pyruvate => acetyl-CoA (module M00307, complete in this genome):
1. Pyruvate + Thiamin diphosphate => 2-(alpha-Hydroxyethyl)thiamine diphosphate. Pyruvate + Thiamin diphosphate <=> 2-(alpha-Hydroxyethyl)thiamine diphosphate + CO2 (R00014, EC 1.2.4.1). Catalysed by pyruvate dehydrogenase E1 component subunit alpha: 110248983; pyruvate dehydrogenase E1 component subunit beta: 110242487.
2. 2-(alpha-Hydroxyethyl)thiamine diphosphate + Enzyme N6-(lipoyl)lysine <=> [Dihydrolipoyllysine-residue acetyltransferase] S-acetyldihydrolipoyllysine + Thiamin diphosphate (R03270, EC 1.2.4.1). Catalysed by pyruvate dehydrogenase E1 component subunit alpha: 110248983; pyruvate dehydrogenase E1 component subunit beta: 110242487.
3. [Dihydrolipoyllysine-residue acetyltransferase] S-acetyldihydrolipoyllysine <=> Acetyl-CoA + Enzyme N6-(dihydrolipoyl)lysine. Acetyl-CoA + Enzyme N6-(dihydrolipoyl)lysine <=> CoA + [Dihydrolipoyllysine-residue acetyltransferase] S-acetyldihydrolipoyllysine (R02569, EC 2.3.1.12). Catalysed by pyruvate dehydrogenase E2 component (dihydrolipoyllysine-residue acetyltransferase): 110234359.
- Alternative to steps 1-3: Pyruvate => Acetyl-CoA. Pyruvate + CoA + NAD+ <=> Acetyl-CoA + CO2 + NADH + H+ (R00209, EC 1.2.1.104). Catalysed by pyruvate dehydrogenase E1 component subunit alpha: 110248983; pyruvate dehydrogenase E1 component subunit beta: 110242487; dihydrolipoyl dehydrogenase: 110247709; pyruvate dehydrogenase E2 component (dihydrolipoyllysine-residue acetyltransferase): 110234359.
4. Enzyme N6-(dihydrolipoyl)lysine <=> Enzyme N6-(lipoyl)lysine. Enzyme N6-(dihydrolipoyl)lysine + NAD+ <=> Enzyme N6-(lipoyl)lysine + NADH + H+ (R07618, EC 1.8.1.4). Catalysed by dihydrolipoyl dehydrogenase: 110247709.

Further reactions:
- (S)-Malate <=> Pyruvate + CO2. (S)-Malate + NADP+ <=> Pyruvate + CO2 + NADPH + H+ (R00216, EC 1.1.1.40). Catalysed by malate dehydrogenase (oxaloacetate-decarboxylating)(NADP+): 110231810.
- Oxaloacetate <=> (S)-Malate. (S)-Malate + NAD+ <=> Oxaloacetate + NADH + H+ (R00342, EC 1.1.1.37). Catalysed by malate dehydrogenase: 110243790; malate dehydrogenase: 110236455.
- Phosphoenolpyruvate => Pyruvate. ATP + Pyruvate <=> ADP + Phosphoenolpyruvate (R00200, EC 2.7.1.40). Catalysed by pyruvate kinase: 110240122.
- Acetyl phosphate => Acetate. Acetyl phosphate + H2O <=> Acetate + Orthophosphate (R00317, EC 3.6.1.7). Catalysed by acylphosphatase: 110249791.
- Acetate <=> Acetyl adenylate. ATP + Acetate <=> Diphosphate + Acetyl adenylate (R00316, EC 6.2.1.1). Catalysed by acetyl-CoA synthetase: 110236484, 110243873.
- Acetyl adenylate <=> Acetyl-CoA. Acetyl adenylate + CoA <=> AMP + Acetyl-CoA (R00236, EC 6.2.1.1). Catalysed by acetyl-CoA synthetase: 110236484, 110243873.
- Acetyl-CoA => Acetoacetyl-CoA. 2 Acetyl-CoA <=> CoA + Acetoacetyl-CoA (R00238, EC 2.3.1.9). Catalysed by acetyl-CoA C-acetyltransferase: 110245966, 110248408.
- Pyruvate => Oxaloacetate. ATP + Pyruvate + HCO3- <=> ADP + Orthophosphate + Oxaloacetate (R00344, EC 6.4.1.1). Catalysed by pyruvate carboxylase: 110235651.
- Acetyl-CoA => Malonyl-CoA. ATP + Acetyl-CoA + HCO3- <=> ADP + Orthophosphate + Malonyl-CoA (R00742, EC 6.4.1.2). Catalysed by acetyl-CoA carboxylase / biotin carboxylase 1: 110241293.
- (R)-Lactate => Pyruvate. (R)-Lactate + 2 Ferricytochrome c <=> Pyruvate + 2 Ferrocytochrome c + 2 H+ (R00197, EC 1.1.2.4). Catalysed by D-lactate dehydrogenase (cytochrome): 110233776.
- Phosphoenolpyruvate => Pyruvate. Nucleoside triphosphate + Pyruvate <=> NDP + Phosphoenolpyruvate (R02320, EC 2.7.1.40). Catalysed by pyruvate kinase: 110240122.
- Oxaloacetate <=> Phosphoenolpyruvate. GTP + Oxaloacetate <=> GDP + Phosphoenolpyruvate + CO2 (R00431, EC 4.1.1.32). Catalysed by phosphoenolpyruvate carboxykinase (GTP): 110236532.
- Oxaloacetate <=> Phosphoenolpyruvate. ITP + Oxaloacetate <=> IDP + Phosphoenolpyruvate + CO2 (R00726, EC 4.1.1.32). Catalysed by phosphoenolpyruvate carboxykinase (GTP): 110236532.
- (S)-Malate <=> Fumarate. (S)-Malate <=> Fumarate + H2O (R01082, EC 4.2.1.2). Catalysed by fumarate hydratase, class II: 110244320.
- (S)-Lactate <=> Pyruvate. (S)-Lactate + NAD+ <=> Pyruvate + NADH + H+ (R00703, EC 1.1.1.27). Catalysed by L-lactate dehydrogenase: 110242512.
- Ethanol <=> Acetaldehyde. Ethanol + NADP+ <=> Acetaldehyde + NADPH + H+ (R00746, EC 1.1.1.2). Catalysed by alcohol dehydrogenase (NADP+): 110255142, 110255143.
- Acetaldehyde <=> Acetate. Acetaldehyde + NAD+ + H2O <=> Acetate + NADH + H+ (R00710, EC 1.2.1.3). Catalysed by aldehyde dehydrogenase (NAD+): 110235562, 110243103, 110245782, 110253421, 110253627; aldehyde dehydrogenase family 9 member A1: 110231719; aldehyde dehydrogenase family 7 member A1: 110236278.
- Ethanol <=> Acetaldehyde. Ethanol + NAD+ <=> Acetaldehyde + NADH + H+ (R00754, EC 1.1.1.1). Catalysed by S-(hydroxymethyl)glutathione dehydrogenase / alcohol dehydrogenase: 110240232.
- (R)-S-Lactoylglutathione => (R)-Lactate. (R)-S-Lactoylglutathione + H2O <=> Glutathione + (R)-Lactate (R01736, EC 3.1.2.6). Catalysed by hydroxyacylglutathione hydrolase: 110251754.
- (R)-Lactaldehyde <=> Methylglyoxal. (R)-Lactaldehyde + NAD+ <=> Methylglyoxal + NADH + H+ (R02527, EC 1.1.1.79). Catalysed by glyoxylate/hydroxypyruvate reductase: 110232164, 110248450.
- (R)-S-Lactoylglutathione <=> Methylglyoxal. (R)-S-Lactoylglutathione <=> Glutathione + Methylglyoxal (R02530, EC 4.4.1.5). Catalysed by lactoylglutathione lyase: 110233344.

Modules complete in this genome:
- Pyruvate oxidation, pyruvate => acetyl-CoA (M00307)
